A KEGG organism pathway
Organism: Protaetiibacter intestinalis (Prokaryotes > Bacteria > Actinomycetota > Protaetiibacter)
Projected from a reference pathway through KEGG orthologs, so not all of it need apply to this organism.

## Reaction sequence 1 (genes listed for only part of it)
1) L-Glutamate => L-Glutamyl-tRNA(Glu). tRNA(Glu) + L-Glutamate + ATP <=> L-Glutamyl-tRNA(Glu) + Diphosphate + AMP (R05578, EC 6.1.1.17). Catalysed by glutamyl-tRNA synthetase: D7I47_01785.
2) L-Glutamyl-tRNA(Glu) => (S)-4-Amino-5-oxopentanoate. L-Glutamyl-tRNA(Glu) + NADPH + H+ <=> (S)-4-Amino-5-oxopentanoate + tRNA(Glu) + NADP+ (R04109, EC 1.2.1.70). Catalysed by glutamyl-tRNA reductase: D7I47_06250.
3) (S)-4-Amino-5-oxopentanoate => 5-Aminolevulinate. 5-Aminolevulinate <=> (S)-4-Amino-5-oxopentanoate (R02272, EC 5.4.3.8). Catalysed by glutamate-1-semialdehyde 2,1-aminomutase: D7I47_06305, D7I47_11645.
4) 5-Aminolevulinate => Porphobilinogen. 2 5-Aminolevulinate <=> Porphobilinogen + 2 H2O (R00036, EC 4.2.1.24). Catalysed by porphobilinogen synthase: hemB (D7I47_06300).
5) Porphobilinogen => Hydroxymethylbilane. 4 Porphobilinogen + H2O <=> Hydroxymethylbilane + 4 Ammonia (R00084, EC 2.5.1.61). Catalysed by hydroxymethylbilane synthase: D7I47_06290.
6) Hydroxymethylbilane => Uroporphyrinogen III. Hydroxymethylbilane <=> Uroporphyrinogen III + H2O (R03165, EC 4.2.1.75). Catalysed by uroporphyrinogen-III synthase: D7I47_06295, D7I47_10170.
7) Uroporphyrinogen III => Coproporphyrinogen III. Uroporphyrinogen III <=> Coproporphyrinogen III + 4 CO2 (R03197, EC 4.1.1.37). Catalysed by uroporphyrinogen decarboxylase: hemE (D7I47_06255).
8) Coproporphyrinogen III => Protoporphyrinogen IX. Reaction R03220 or R06895. No gene is listed for this step.
9) Protoporphyrinogen IX => Protoporphyrin. Protoporphyrinogen IX + 3 Oxygen <=> Protoporphyrin + 3 Hydrogen peroxide (R03222, EC 1.3.3.4). Catalysed by protoporphyrinogen/coproporphyrinogen III oxidase: D7I47_06260.
10) Protoporphyrin => Heme. Protoporphyrin + Fe2+ <=> Heme + 2 H+ (R00310, EC 4.98.1.1). Catalysed by protoporphyrin/coproporphyrin ferrochelatase: D7I47_06285.

## Reaction sequence 2 (genes listed for only part of it)
1) L-Glutamyl-tRNA(Glu) => (S)-4-Amino-5-oxopentanoate. Reaction R04109 (D7I47_06250), as in step 2 of reaction sequence 1.
2) (S)-4-Amino-5-oxopentanoate => 5-Aminolevulinate. Reaction R02272 (D7I47_06305, D7I47_11645), as in step 3 of reaction sequence 1.
3) 5-Aminolevulinate => Porphobilinogen. Reaction R00036 (hemB), as in step 4 of reaction sequence 1.
4) Porphobilinogen => Hydroxymethylbilane. Reaction R00084 (D7I47_06290), as in step 5 of reaction sequence 1.
5) Hydroxymethylbilane => Uroporphyrinogen III. Reaction R03165 (D7I47_06295, D7I47_10170), as in step 6 of reaction sequence 1.
6) Uroporphyrinogen III => Coproporphyrinogen III. Reaction R03197 (hemE), as in step 7 of reaction sequence 1.
7) Coproporphyrinogen III => Coproporphyrin III. Coproporphyrinogen III + 3 Oxygen <=> Coproporphyrin III + 3 Hydrogen peroxide (R04178, EC 1.3.3.15). Catalysed by protoporphyrinogen/coproporphyrinogen III oxidase: D7I47_06260.
8) Coproporphyrin III => Fe-coproporphyrin III. Fe-coproporphyrin III + 2 H+ <=> Coproporphyrin III + Fe2+ (R11329, EC 4.99.1.9). Catalysed by protoporphyrin/coproporphyrin ferrochelatase: D7I47_06285.
9) Fe-coproporphyrin III => Heme. Reaction R11522. No gene is listed for this step.

## Further reactions
  Uroporphyrinogen III => Precorrin 2. 2 S-Adenosyl-L-methionine + Uroporphyrinogen III <=> 2 S-Adenosyl-L-homocysteine + Precorrin 2 (R03194, EC 2.1.1.107). Catalysed by uroporphyrin-III C-methyltransferase: cobA (D7I47_10175).
  Uroporphyrinogen I => Coproporphyrinogen I. Uroporphyrinogen I <=> Coproporphyrinogen I + 4 CO2 (R04972, EC 4.1.1.37). Catalysed by uroporphyrinogen decarboxylase: hemE.
  Heme => Heme O. Heme + H2O + trans,trans-Farnesyl diphosphate <=> Heme O + Diphosphate (R07411, EC 2.5.1.141). Catalysed by heme o synthase: D7I47_12835.
  Heme O => Heme A. Heme O + H2O + 2 Acceptor <=> Heme A + 2 Reduced acceptor (R07412, EC 1.17.99.9). Catalysed by heme a synthase: D7I47_12830.
  Heme => Biliverdin + Fe2+. Heme + 6 Reduced ferredoxin + 3 Oxygen + 6 H+ <=> Biliverdin + Fe2+ + CO + 6 Oxidized ferredoxin + 3 H2O (R11579, EC 1.14.15.20). Catalysed by heme oxygenase (biliverdin-producing, ferredoxin): D7I47_06320.

Name of this pathway: Porphyrin metabolism - Protaetiibacter intestinalis
KEGG pathway lyd00860
Class: Metabolism > Metabolism of cofactors and vitamins

Porphyrins are a group of chemical compounds with the backbone ring structure consisting of four linked pyrrole units. Metal complexes of porphyrins, as well as those of corrinoids with the one-carbon shorter ring structure, play important biological roles. They include iron-containing heme, magnesium-containing chlorophyll, nickel-containing coenzyme F430 and cobalt-containing cobamide (such as vitamin B12 coenzyme) as shown in this map.
